Organism: Mus musculus (translated from human by orthology)
Evidence: text mining, prediction, high-throughput screens or automatic expansion of pathway diagrams; not curated as such by hand

Text-mined or predicted regulation:
- E2f4 (Transcription factor E2F4) regulates transcription of [this gene product] [HTRIdb, PAZAR, DoRothEA confidence D; PMID 17531812]
- Transcription factors without a cited paper, each regulates transcription of [this gene product]: Arid2, Foxm1, Nrf1, Pknox1, Sox6, Tbp, Zeb2, Zfx [ReMap, DoRothEA confidence D]; E2f1 [ENCODE-proximal, PAZAR, ReMap, DoRothEA confidence B]; Ets1 [ARACNe-GTEx, PAZAR, DoRothEA confidence D]; Fos, Gata2, Gata3, Mitf, Stat1, Tfap2c [PAZAR, DoRothEA confidence D]

Target: Kbtbd2
Identifier: G3X9X1
Protein name: Kelch repeat and BTB domain-containing protein 2